# Tryptophan metabolism - Campylobacter subantarcticus LMG 24374
KEGG pathway csm00380
Organism: Campylobacter subantarcticus LMG 24374 (Prokaryotes > Bacteria > Campylobacterota > Campylobacter)
Genes are placed on KEGG's reference pathway by orthology. The organism may not use every step.
Class: Metabolism > Amino acid metabolism

Reactions:
  3-Hydroxyanthranilate => Cinnavalininate. 2 3-Hydroxyanthranilate + 4 Oxygen <=> Cinnavalininate + 2 Superoxide + 2 Hydrogen peroxide + 2 H+ (R02670, EC 1.11.1.6). Catalysed by catalase: katA (CSUB8521_0292).
  3-Indoleacetonitrile => Indole-3-acetate. 3-Indoleacetonitrile + 2 H2O <=> Indole-3-acetate + Ammonia (R03093, EC 3.5.5.1). Catalysed by nitrilase: CSUB8521_1331.
